One subsystem of AGORA2 uncultured Clostridium sp ERR1022467, a genome-scale metabolic model of uncultured Clostridium sp ERR1022467, version 2.01: 3 reactions and 5 genes.

1. Dimethylallyltranstransferase, EC 2.5.1.1
   Dimethylallyl diphosphate + Isopentenyl diphosphate -> Geranyl diphosphate + Diphosphate  (cytosol)
   Rhea 22411; KEGG R01658; MetaNetX MNXR97512

2. Geranyltranstransferase, EC 2.5.1.10
   Geranyl diphosphate + Isopentenyl diphosphate -> Farnesyl diphosphate + Diphosphate  (cytosol)
   Genes: uncultured_Clostridium_sp_ERR1022467.RAST.CDS.3367 or uncultured_Clostridium_sp_ERR1022467.RAST.CDS.4869
   Rhea 19364; KEGG R02003; MetaNetX MNXR99634

3. Farnesyltranstransferase (Trans, Trans, Cis-Geranylgeranyl Diphosphate-Generating), EC 2.5.1.-
   Farnesyl diphosphate + Isopentenyl diphosphate -> Diphosphate + trans,trans,cis-Geranylgeranyl diphosphate  (cytosol)
   Genes: uncultured_Clostridium_sp_ERR1022467.RAST.CDS.2230 or uncultured_Clostridium_sp_ERR1022467.RAST.CDS.8066 or uncultured_Clostridium_sp_ERR1022467.RAST.CDS.7967
   MetaNetX MNXR99666

Genes: uncultured_Clostridium_sp_ERR1022467.RAST.CDS.2230, uncultured_Clostridium_sp_ERR1022467.RAST.CDS.8066, uncultured_Clostridium_sp_ERR1022467.RAST.CDS.7967, uncultured_Clostridium_sp_ERR1022467.RAST.CDS.3367, uncultured_Clostridium_sp_ERR1022467.RAST.CDS.4869

Subsystem: Cholesterol metabolism